Protein homeostasis > proteolysis > metallopeptidase activities > carboxypeptidase activities
Triticum aestivum, MapMan bin assignment (PLAZA 5.0)

Identifier: 19.4.5.7
Parent bin: Protein homeostasis > proteolysis > metallopeptidase activities
Child terms with annotated genes: Protein homeostasis > proteolysis > metallopeptidase activities > carboxypeptidase activities > M14-class carboxypeptidase (3); Protein homeostasis > proteolysis > metallopeptidase activities > carboxypeptidase activities > M14-class carboxypeptidase (SOL) (3); Protein homeostasis > proteolysis > metallopeptidase activities > carboxypeptidase activities > M28-class carboxypeptidase (21)

Protein homeostasis > proteolysis > metallopeptidase activities > carboxypeptidase activities > M14-class carboxypeptidase (3):
- LOC123131841 (mast cell carboxypeptidase A)
- LOC123135774 (mast cell carboxypeptidase A)
- LOC123172959 (mast cell carboxypeptidase A)

Protein homeostasis > proteolysis > metallopeptidase activities > carboxypeptidase activities > M14-class carboxypeptidase (SOL) (3):
- LOC123087968 (carboxypeptidase SOL1)
- LOC123166561 (carboxypeptidase SOL1)
- LOC123150206 (carboxypeptidase SOL1)

Protein homeostasis > proteolysis > metallopeptidase activities > carboxypeptidase activities > M28-class carboxypeptidase (21):
- LOC123188597 (endoplasmic reticulum metallopeptidase 1)
- LOC123189872 (endoplasmic reticulum metallopeptidase 1)
- LOC123079053 (probable glutamate carboxypeptidase LAMP1)
- LOC123053977 (endoplasmic reticulum metallopeptidase 1)
- LOC123052696 (endoplasmic reticulum metallopeptidase 1)
- LOC123079070 (probable glutamate carboxypeptidase LAMP1)
- LOC123113604 (probable glutamate carboxypeptidase PLA3)
- LOC123079055 (probable glutamate carboxypeptidase LAMP1)
- LOC123070655 (probable glutamate carboxypeptidase LAMP1)
- LOC123047423 (endoplasmic reticulum metallopeptidase 1)
- LOC123105338 (probable glutamate carboxypeptidase PLA3)
- LOC123061944 (probable glutamate carboxypeptidase LAMP1)
- LOC123186588 (endoplasmic reticulum metallopeptidase 1)
- LOC123061961 (probable glutamate carboxypeptidase LAMP1)
- LOC123070639 (probable glutamate carboxypeptidase LAMP1)
- LOC123044913 (endoplasmic reticulum metallopeptidase 1)
- LOC123079069 (probable glutamate carboxypeptidase LAMP1)
- LOC123070654 (probable glutamate carboxypeptidase LAMP1)
- LOC123061959 (probable glutamate carboxypeptidase LAMP1)
- LOC123123128 (probable glutamate carboxypeptidase PLA3)
- LOC123046096 (endoplasmic reticulum metallopeptidase 1)
